Gut microbiome atlas model msp_0061: D-Glutamine and D-glutamate metabolism
Organism: Bacteroides congonensis (metagenomic species pangenome msp_0061)
4 reactions.
The model file names no subsystems; reactions are grouped by the subsystem or pathway that their identifiers have in BiGG, VMH, KEGG or MetaCyc, so a group may be only a fragment of its pathway.

reaction | equation | compartment | EC | gene rule | PMID
L-Glutamate racemase | L-Glutamate <=> D-Glutamate | cytosol | 5.1.1.3 | - | -
UDP-N-acetylmuramoyl-L-alanine:D-glutamate ligase(ADP-forming) | ATP + D-Glutamate + UDP-N-acetylmuramoyl-L-alanine => ADP + Phosphate + H+ + UDP-N-acetylmuramoyl-L-alanyl-D-glutamate | cytosol | 6.3.2.9 | - | -
D-Glutamine amidohydrolase | H2O + D-Glutamine => NH3 + D-Glutamate | cytosol | 3.5.1.2, 3.5.1.35, 3.5.1.38 | - | -
UDP-N-acetylmuramate:L-alanine ligase (ADP-forming) | ATP + L-Alanine + UDP-MurNAc => ADP + Phosphate + H+ + UDP-N-acetylmuramoyl-L-alanine | cytosol | 6.3.2.8 | - | -